Benzoate degradation - Aerococcus urinaehominis
KEGG pathway auh00362
Organism: Aerococcus urinaehominis (Prokaryotes > Bacteria > Bacilli > Aerococcus)
The steps and any description are KEGG's general ones. This genome's genes are matched to them by orthology.
Class: Metabolism > Xenobiotics biodegradation and metabolism

Reactions:
- Catechol => 2-Hydroxymuconate semialdehyde. Catechol + Oxygen <=> 2-Hydroxymuconate semialdehyde (R00816, EC 1.13.11.2). Catalysed by catechol 2,3-dioxygenase: AWM75_06660.
- 3,4-Dihydroxybenzoate => 3-Carboxy-cis,cis-muconate. 3,4-Dihydroxybenzoate + Oxygen <=> 3-Carboxy-cis,cis-muconate (R01631, EC 1.13.11.3). Catalysed by protocatechuate 3,4-dioxygenase, alpha subunit: AWM75_00465.
- Glutaconyl-1-CoA => Crotonoyl-CoA. Glutaconyl-1-CoA <=> Crotonoyl-CoA + CO2 (R03028, EC 1.3.8.6, 7.2.4.5). Catalysed by carboxybiotin decarboxylase: AWM75_07085; glutaconyl-CoA/methylmalonyl-CoA decarboxylase subunit gamma: AWM75_07080.
- 3-Sulfocatechol => 2-Hydroxymuconate. 3-Sulfocatechol + Oxygen + H2O <=> 2-Hydroxymuconate + Sulfite (R07795, EC 1.13.11.2). Catalysed by catechol 2,3-dioxygenase: AWM75_06660.
